One subsystem of EMBL GEMs Deinococcus marmoris DSM 12784, a genome-scale metabolic model of Deinococcus marmoris DSM 12784: 25 reactions and 14 genes.
The model file names no subsystems; reactions are grouped by the subsystem or pathway that their identifiers have in BiGG, VMH, KEGG or MetaCyc, so a group may be only a fragment of its pathway.

1. Murein D,D-endopeptidase (murein4px4p) (periplasm)
   H2O + Two disacharide linked murein units, tetrapeptide corsslinked tetrapeptide (A2pm->D-ala) (middle of chain) => Two linked disacharide tetrapeptide murein units (uncrosslinked, middle of chain)  (periplasm)
   Genes: WP_029484550.1

2. Murein lytic transglycosylase (murein4p4p) (periplasm)
   Two linked disacharide tetrapeptide murein units (uncrosslinked, middle of chain) => 2 N-Acetyl-D-glucosamine(anhydrous)N-Acetylmuramyl-tetrapeptide  (periplasm)

3. N-Acetyl-D-glucosamine(anhydrous)N-Acetylmuramyl-tetrapeptide amidase (periplasm)
   N-Acetyl-D-glucosamine(anhydrous)N-Acetylmuramyl-tetrapeptide + H2O => L-alanine-D-glutamate-meso-2,6-diaminoheptanedioate-D-alanine + N-Acetyl-D-glucosamine(anhydrous)N-Acetylmuramic acid  (periplasm)

4. Tetrapeptide (LalaDgluMdapDala) transport via ABC system (periplasm)
   ATP [cytosol] + H2O [cytosol] + L-alanine-D-glutamate-meso-2,6-diaminoheptanedioate-D-alanine [periplasm] => L-alanine-D-glutamate-meso-2,6-diaminoheptanedioate-D-alanine [cytosol] + ADP [cytosol] + H+ [cytosol] + Phosphate [cytosol]

5. Tetrapeptide L,D-carboxypeptidase
   L-alanine-D-glutamate-meso-2,6-diaminoheptanedioate-D-alanine + H2O => L-alanine-D-glutamate-meso-2,6-diaminoheptanedioate + D-Alanine  (cytosol)
   Genes: WP_029481101.1

6. L-alanyl-gamma-D-glutamyl-meso-diaminopimelate hydrolase
   L-alanine-D-glutamate-meso-2,6-diaminoheptanedioate + H2O => Meso-2,6-Diaminoheptanedioate + L-alanine-D-glutamate  (cytosol)
   Genes: WP_029482373.1

7. L-alanyl-gamma-glutamate epimerase, EC 5.1.1.20
   L-alanine-D-glutamate <=> L-alanine-L-glutamate  (cytosol)
   Genes: WP_029480690.1

8. L-alanyl-gamma-L-glutamate peptidase, EC 3.4.13.18
   L-alanine-L-glutamate + H2O => L-Alanine + L-Glutamate  (cytosol)

9. GlcNAc-anhMurNAc tetrapeptide transport in via proton symport (periplasm)
   N-Acetyl-D-glucosamine(anhydrous)N-Acetylmuramyl-tetrapeptide [periplasm] + H+ [periplasm] => N-Acetyl-D-glucosamine(anhydrous)N-Acetylmuramyl-tetrapeptide [cytosol] + H+ [cytosol]

10. N-Acetyl-D-glucosamine(anhydrous)N-Acetylmuramyl-tetrapeptide amidase
   N-Acetyl-D-glucosamine(anhydrous)N-Acetylmuramyl-tetrapeptide + H2O => L-alanine-D-glutamate-meso-2,6-diaminoheptanedioate-D-alanine + N-Acetyl-D-glucosamine(anhydrous)N-Acetylmuramic acid  (cytosol)
   Genes: WP_029483474.1

11. N-Acetyl-D-glucosamine(anhydrous)N-Acetylmuramyl beta -1,4-N-acetylglucosaminidase
   N-Acetyl-D-glucosamine(anhydrous)N-Acetylmuramic acid + H2O => N-Acetyl-D-glucosamine + 1,6-anhydrous-N-Acetylmuramate  (cytosol)
   Genes: WP_029483167.1 or WP_034413776.1

12. N-acetylglucosamine kinase, EC 2.7.1.59
   N-Acetyl-D-glucosamine + ATP => N-Acetyl-D-glucosamine 6-phosphate + ADP + H+  (cytosol)

13. 1,6-anhydrous-N-Acetylmuramate kinase
   1,6-anhydrous-N-Acetylmuramate + ATP + H2O => N-acetylmuramate 6-phosphate + ADP + H+  (cytosol)
   Genes: WP_029483759.1

14. N-Acetyl-D-glucosamine(anhydrous)N-Acetylmuramyl-tetrapeptide L,D-carboxypeptidase
   N-Acetyl-D-glucosamine(anhydrous)N-Acetylmuramyl-tetrapeptide + H2O => D-Alanine + N-Acetyl-D-glucosamine(anhydrous)N-Acetylmuramyl-tripeptide  (cytosol)
   Genes: WP_029481101.1

15. N-Acetyl-D-glucosamine(anhydrous)N-Acetylmuramyl-tripeptide amidase
   N-Acetyl-D-glucosamine(anhydrous)N-Acetylmuramyl-tripeptide + H2O => L-alanine-D-glutamate-meso-2,6-diaminoheptanedioate + N-Acetyl-D-glucosamine(anhydrous)N-Acetylmuramic acid  (cytosol)
   Genes: WP_029483474.1

16. N-Acetyl-D-glucosamine(anhydrous)N-Acetylmuramyl-tripeptide beta -1,4-N-acetylglucosaminidase
   N-Acetyl-D-glucosamine(anhydrous)N-Acetylmuramyl-tripeptide + H2O => N-Acetyl-D-glucosamine + 1,6-anhydrous-N-Acetylmuramyl-tripeptide  (cytosol)
   Genes: WP_029483167.1 or WP_034413776.1

17. Anhydrous-N-Acetylmuramyl-tripeptide amidase
   1,6-anhydrous-N-Acetylmuramyl-tripeptide + H2O => L-alanine-D-glutamate-meso-2,6-diaminoheptanedioate + 1,6-anhydrous-N-Acetylmuramate  (cytosol)
   Genes: WP_029483474.1

18. N-Acetyl-D-glucosamine(anhydrous)N-Acetylmuramyl-tetrapeptide beta -1,4-N-acetylglucosaminidase
   N-Acetyl-D-glucosamine(anhydrous)N-Acetylmuramyl-tetrapeptide + H2O => N-Acetyl-D-glucosamine + 1,6-anhydrous-N-Acetylmuramyl-tetrapeptide  (cytosol)
   Genes: WP_029483167.1 or WP_034413776.1

19. Anhydrous-N-Acetylmuramyl-tetrapeptide amidase
   1,6-anhydrous-N-Acetylmuramyl-tetrapeptide + H2O => L-alanine-D-glutamate-meso-2,6-diaminoheptanedioate-D-alanine + 1,6-anhydrous-N-Acetylmuramate  (cytosol)
   Genes: WP_029483474.1

20. Anhydrous-N-Acetylmuramyl-tetrapeptide L,D-carboxypeptidase
   1,6-anhydrous-N-Acetylmuramyl-tetrapeptide + H2O => D-Alanine + 1,6-anhydrous-N-Acetylmuramyl-tripeptide  (cytosol)
   Genes: WP_029481101.1

21. Murein D,D-endopeptidase (murein5px4p) (periplasm)
   H2O + Two disacharide linked murein units, pentapeptide crosslinked tetrapeptide (A2pm->D-ala) (middle of chain) => Two linked disacharide pentapeptide and tetrapeptide murein units (uncrosslinked, middle of chain)  (periplasm)
   Genes: WP_029484550.1

22. Murein L,D-endopeptidase (murein5px3p) (periplasm)
   H2O + Two disacharide linked murein units, pentapeptide corsslinked tripeptide (A2pm->A2pm) (middle of chain) => Two linked disacharide pentapeptide and tripeptide murein units (uncrosslinked, middle of chain)  (periplasm)
   Genes: WP_029479864.1 or WP_029480253.1 or WP_029481947.1 or WP_029484273.1 or WP_034415341.1 or WP_081845859.1

23. Murein lytic transglycosylase (murein4p3p) (periplasm)
   Two linked disacharide tetrapeptide and tripeptide murein units (uncrosslinked, middle of chain) => N-Acetyl-D-glucosamine(anhydrous)N-Acetylmuramyl-tripeptide + N-Acetyl-D-glucosamine(anhydrous)N-Acetylmuramyl-tetrapeptide  (periplasm)

24. N-Acetyl-D-glucosamine(anhydrous)N-Acetylmuramyl-tripeptide amidase (periplasm)
   N-Acetyl-D-glucosamine(anhydrous)N-Acetylmuramyl-tripeptide + H2O => L-alanine-D-glutamate-meso-2,6-diaminoheptanedioate + N-Acetyl-D-glucosamine(anhydrous)N-Acetylmuramic acid  (periplasm)

25. Tripeptide (LalaDgluMdap) transport via ABC system (periplasm)
   ATP [cytosol] + H2O [cytosol] + L-alanine-D-glutamate-meso-2,6-diaminoheptanedioate [periplasm] => L-alanine-D-glutamate-meso-2,6-diaminoheptanedioate [cytosol] + ADP [cytosol] + H+ [cytosol] + Phosphate [cytosol]

Subsystem: Murein Recycling